Isoquinoline alkaloid biosynthesis - Ipomoea nil (Japanese morning glory)
KEGG pathway ini00950
Organism: Ipomoea nil (Japanese morning glory) (Eukaryotes > Plants > Eudicots > Morning-glory family)
Derived from the reference map by orthology, which does not show that the pathway is active here.
Class: Metabolism > Biosynthesis of other secondary metabolites

Isoquinoline alkaloids are tyrosine-derived plant alkaloids with an isoquinoline skeleton. Among them benzylisoquinoline alkaloids form an important group with potent pharmacological activity, including analgesic compounds of morphine and codeine, and anti-infective agents of berberine, palmatine, and magnoflorine. Biosynthesis of isoquinoline alkaloids proceeds via decarboxylation of tyrosine or DOPA to yield dopamine, which together with 4-hydroxyphenylacetaldehyde, an aldehyde derived from tyrosine, is converted to reticuline, an important precursor of various benzylisoquinoline alkaloids.

Reactions:
  Dopamine => 3,4-Dihydroxyphenylacetaldehyde. Dopamine + H2O + Oxygen <=> 3,4-Dihydroxyphenylacetaldehyde + Ammonia + Hydrogen peroxide (R04300, EC 1.4.3.21). Catalysed by primary-amine oxidase: 109186033, 109160628, 109175802, 109162359, 109153239, 109172074, 109160658.
  L-Tyrosine => 3,4-Dihydroxy-L-phenylalanine. Oxygen + 2 L-Tyrosine <=> 2 3,4-Dihydroxy-L-phenylalanine (R00031, EC 1.10.3.1). Catalysed by polyphenol oxidase: 109169714, 109158689, 109158694, 109156042, 109156043, 109156046, 109175465, 109175511, 109175521, 109175418, 109150558, 109169856, 109176158, 109176160, 109176161.
  3,4-Dihydroxy-L-phenylalanine => Dopamine. 3,4-Dihydroxy-L-phenylalanine <=> Dopamine + CO2 (R02080, EC 4.1.1.28). Catalysed by aromatic-L-amino-acid/L-tryptophan decarboxylase: 109187863, 109173461.
  L-Tyrosine => 3-(4-Hydroxyphenyl)pyruvate. L-Tyrosine + 2-Oxoglutarate <=> 3-(4-Hydroxyphenyl)pyruvate + L-Glutamate (R00734, EC 2.6.1.1, 2.6.1.5). Catalysed by aspartate aminotransferase, chloroplastic: 109169558; tyrosine aminotransferase: 109188066, 109188259, 109188345; aspartate aminotransferase, cytoplasmic: 109186909, 109178694; aspartate aminotransferase, mitochondrial: 109146939, 109159193, 109188052; bifunctional aspartate aminotransferase and glutamate/aspartate-prephenate aminotransferase: 109178510, 109177882.
  L-Tyrosine => Tyramine. L-Tyrosine <=> Tyramine + CO2 (R00736, EC 4.1.1.28). Catalysed by aromatic-L-amino-acid/L-tryptophan decarboxylase: 109187863, 109173461.
